Organism: Secale cereale
Source: MapMan bin assignment (PLAZA 5.0)

Subgroup 1 (2):
GWHGASIY035022, GWHGASIY035024

Kinase (1):
GWHGASIY011497

NAD-dependent dehydrogenase (3):
GWHGASIY034730, GWHGASIY016279, GWHGASIY004073

FAD-dependent dehydrogenase (3):
GWHGASIY005843, GWHGASIY041600, GWHGASIY005837

MapMan bin: Lipid metabolism > lipid degradation > glycerol metabolism
Identifier: 5.7.4
Parent bin: Lipid metabolism > lipid degradation
Child terms with annotated genes: Lipid metabolism > lipid degradation > glycerol metabolism > glycerol-3-phosphatase (2); Lipid metabolism > lipid degradation > glycerol metabolism > glycerol kinase (1); Lipid metabolism > lipid degradation > glycerol metabolism > NAD-dependent glycerol-3-phosphate dehydrogenase (3); Lipid metabolism > lipid degradation > glycerol metabolism > FAD-dependent glycerol-3-phosphate dehydrogenase (3)
